Riboflavin biosynthesis in Corynebacterium occultum

Class: Cofactor biosynthesis. Proteins placed by automatic annotation (unreviewed entries).

Sub-pathway: 2-hydroxy-3-oxobutyl phosphate from D-ribulose 5-phosphate
Step 1 of 1: 3,4-dihydroxy-2-butanone-4-phosphate synthase (EC 4.1.99.12); GTP cyclohydrolase II (EC 3.5.4.25). Genes: ribBA (COCCU_07770, A0A6B8W679)
  D-ribulose 5-phosphate = (2S)-2-hydroxy-3-oxobutyl phosphate + formate + H(+) [RHEA:18457]
  GTP + 4 H2O = 2,5-diamino-6-hydroxy-4-(5-phosphoribosylamino)-pyrimidine + formate + 2 phosphate + 3 H(+) [RHEA:23704]

Sub-pathway: 5-amino-6-(D-ribitylamino)uracil from GTP
Step 2 of 4: diaminohydroxyphosphoribosylaminopyrimidine deaminase (EC 3.5.4.26); 5-amino-6-(5-phosphoribosylamino)uracil reductase (EC 1.1.1.193). Genes: ribD2 (COCCU_07780, A0A6B8VWM2)
  2,5-diamino-6-hydroxy-4-(5-phosphoribosylamino)-pyrimidine + H2O + H(+) = 5-amino-6-(5-phospho-D-ribosylamino)uracil + NH4(+) [RHEA:21868]
  5-amino-6-(5-phospho-D-ribitylamino)uracil + NADP(+) = 5-amino-6-(5-phospho-D-ribosylamino)uracil + NADPH + H(+) [RHEA:17845]

Sub-pathway: riboflavin from 2-hydroxy-3-oxobutyl phosphate and 5-amino-6-(D-ribitylamino)uracil
Step 1 of 2: 6,7-dimethyl-8-ribityllumazine synthase (EC 2.5.1.78). Genes: ribH (COCCU_07765, A0A6B8W997)
  (2S)-2-hydroxy-3-oxobutyl phosphate + 5-amino-6-(D-ribitylamino)uracil = 6,7-dimethyl-8-(1-D-ribityl)lumazine + phosphate + 2 H2O + H(+) [RHEA:26152]
